Target: Serpine3
Organism: Mus musculus (translated from human by orthology)
Evidence: text mining, prediction, high-throughput screens or automatic expansion of pathway diagrams; not curated as such by hand
Identifier: E9Q6A2

Text-mined or predicted regulation:
1. Transcription factors without a cited paper, each regulates transcription of Serpine3: E2f1, Foxa1, Gata2, Mitf, Prdm14, Stat1 [PAZAR, DoRothEA confidence D]; Sox10 [ReMap, DoRothEA confidence D]